A KEGG organism pathway
Organism: Acidipropionibacterium jensenii (Prokaryotes > Bacteria > Actinomycetota > Acidipropionibacterium)
Derived from the reference map by orthology, which does not show that the pathway is active here.
Only part of this genome's gene assignments is listed here.

## Reaction sequence 1
1. Pyruvate + Thiamin diphosphate => 2-(alpha-Hydroxyethyl)thiamine diphosphate. Pyruvate + Thiamin diphosphate <=> 2-(alpha-Hydroxyethyl)thiamine diphosphate + CO2 (R00014, EC 1.2.4.1). Catalysed by pyruvate dehydrogenase E1 component: aceE (C0Z10_07320).
2. 2-(alpha-Hydroxyethyl)thiamine diphosphate + Enzyme N6-(lipoyl)lysine <=> [Dihydrolipoyllysine-residue acetyltransferase] S-acetyldihydrolipoyllysine + Thiamin diphosphate (R03270, EC 1.2.4.1). Catalysed by pyruvate dehydrogenase E1 component: aceE.
3. [Dihydrolipoyllysine-residue acetyltransferase] S-acetyldihydrolipoyllysine <=> Acetyl-CoA + Enzyme N6-(dihydrolipoyl)lysine. Acetyl-CoA + Enzyme N6-(dihydrolipoyl)lysine <=> CoA + [Dihydrolipoyllysine-residue acetyltransferase] S-acetyldihydrolipoyllysine (R02569, EC 2.3.1.12). Catalysed by pyruvate dehydrogenase E2 component (dihydrolipoyllysine-residue acetyltransferase): sucB (C0Z10_08820).
- Alternative to steps 1-3: Pyruvate => Acetyl-CoA. Pyruvate + CoA + NAD+ <=> Acetyl-CoA + CO2 + NADH + H+ (R00209, EC 1.2.1.104). Catalysed by pyruvate dehydrogenase E1 component: aceE; dihydrolipoyl dehydrogenase: lpdA (C0Z10_06070); pyruvate dehydrogenase E2 component (dihydrolipoyllysine-residue acetyltransferase): sucB. Alternatively: 2 Reduced ferredoxin + Acetyl-CoA + CO2 + 2 H+ <=> 2 Oxidized ferredoxin + Pyruvate + CoA (R01196, EC 1.2.7.1, 1.2.7.11). Catalysed by 2-oxoglutarate/2-oxoacid ferredoxin oxidoreductase subunit alpha: C0Z10_02870; 2-oxoglutarate/2-oxoacid ferredoxin oxidoreductase subunit beta: C0Z10_02865; pyruvate-ferredoxin/flavodoxin oxidoreductase: nifJ (C0Z10_11765). Alternatively: Pyruvate + CoA + Oxidized flavodoxin <=> Acetyl-CoA + CO2 + Reduced flavodoxin (R10866, EC 1.2.8.1). Catalysed by pyruvate-ferredoxin/flavodoxin oxidoreductase: nifJ.
4. Enzyme N6-(dihydrolipoyl)lysine <=> Enzyme N6-(lipoyl)lysine. Enzyme N6-(dihydrolipoyl)lysine + NAD+ <=> Enzyme N6-(lipoyl)lysine + NADH + H+ (R07618, EC 1.8.1.4). Catalysed by dihydrolipoyl dehydrogenase: lpdA.

## Further reactions
- Pyruvate <=> Phosphoenolpyruvate. ATP + Pyruvate + Orthophosphate <=> AMP + Phosphoenolpyruvate + Diphosphate (R00206, EC 2.7.9.1). Catalysed by pyruvate, orthophosphate dikinase: C0Z10_10765.
- Oxaloacetate <=> (S)-Malate. (S)-Malate + NAD+ <=> Oxaloacetate + NADH + H+ (R00342, EC 1.1.1.37). Catalysed by malate dehydrogenase: C0Z10_03615.
- Phosphoenolpyruvate => Pyruvate. ATP + Pyruvate <=> ADP + Phosphoenolpyruvate (R00200, EC 2.7.1.40). Catalysed by pyruvate kinase: pyk (C0Z10_08410).
- Acetyl phosphate => Acetate. Acetyl phosphate + H2O <=> Acetate + Orthophosphate (R00317, EC 3.6.1.7). Catalysed by acylphosphatase: C0Z10_00725.
- Acetate <=> Acetyl adenylate. ATP + Acetate <=> Diphosphate + Acetyl adenylate (R00316, EC 6.2.1.1). Catalysed by acetyl-CoA synthetase: acs (C0Z10_07930), acs (C0Z10_07935).
- Acetyl adenylate <=> Acetyl-CoA. Acetyl adenylate + CoA <=> AMP + Acetyl-CoA (R00236, EC 6.2.1.1). Catalysed by acetyl-CoA synthetase: acs.
- Acetyl-CoA => Acetoacetyl-CoA. 2 Acetyl-CoA <=> CoA + Acetoacetyl-CoA (R00238, EC 2.3.1.9). Catalysed by acetyl-CoA C-acetyltransferase: C0Z10_12695.
- (S)-Malate <=> Pyruvate. (S)-Malate + NAD+ <=> Pyruvate + CO2 + NADH + H+ (R00214, EC 1.1.1.38). Catalysed by malate dehydrogenase (oxaloacetate-decarboxylating): C0Z10_00700, C0Z10_10905.
- Pyruvate => Acetate. Pyruvate + Ubiquinone + H2O <=> Acetate + Ubiquinol + CO2 (R03145, EC 1.2.5.1). Catalysed by pyruvate dehydrogenase (quinone): C0Z10_04785.
- Acetate <=> Acetyl-CoA. Succinyl-CoA + Acetate <=> Acetyl-CoA + Succinate (R10343, EC 2.8.3.18). Catalysed by succinyl-CoA:acetate CoA-transferase: C0Z10_10790.
- Acetyl-CoA => Malonyl-CoA. ATP + Acetyl-CoA + HCO3- <=> ADP + Orthophosphate + Malonyl-CoA (R00742, EC 6.4.1.2). Catalysed by acetyl-CoA/propionyl-CoA/long-chain acyl-CoA carboxylase, biotin carboxylase, biotin carboxyl carrier protein: C0Z10_03700.
- Acetyl-CoA => alpha-Isopropylmalate. alpha-Isopropylmalate + CoA <=> Acetyl-CoA + 3-Methyl-2-oxobutanoic acid + H2O (R01213, EC 2.3.3.13). Catalysed by 2-isopropylmalate synthase: C0Z10_05215, leuA (C0Z10_07760).
- Phosphoenolpyruvate => Pyruvate. Nucleoside triphosphate + Pyruvate <=> NDP + Phosphoenolpyruvate (R02320, EC 2.7.1.40). Catalysed by pyruvate kinase: pyk.
- Oxaloacetate <=> Phosphoenolpyruvate. Diphosphate + Oxaloacetate <=> Orthophosphate + Phosphoenolpyruvate + CO2 (R00346, EC 4.1.1.38). Catalysed by phosphoenolpyruvate carboxykinase (diphosphate): C0Z10_06020.
- (S)-Malate <=> Fumarate. (S)-Malate <=> Fumarate + H2O (R01082, EC 4.2.1.2). Catalysed by fumarate hydratase, class II: fumC (C0Z10_00525).
- (S)-Lactate <=> Pyruvate. (S)-Lactate + NAD+ <=> Pyruvate + NADH + H+ (R00703, EC 1.1.1.27). Catalysed by L-lactate dehydrogenase: C0Z10_00100, C0Z10_00170, C0Z10_00190.
- (R)-S-Lactoylglutathione => (R)-Lactate. (R)-S-Lactoylglutathione + H2O <=> Glutathione + (R)-Lactate (R01736, EC 3.1.2.6). Catalysed by hydroxyacylglutathione hydrolase: C0Z10_06675.

The pathway described above: Pyruvate metabolism - Acidipropionibacterium jensenii
KEGG pathway aji00620
Class: Metabolism > Carbohydrate metabolism

## Modules complete in this genome
- Pyruvate oxidation, pyruvate => acetyl-CoA (M00307)
